XMP biosynthesis via de novo pathway in Marinococcus halophilus

Class: Purine metabolism. Proteins placed by automatic annotation (unreviewed entries).

Sub-pathway: XMP from IMP
Step 1 of 1: IMP dehydrogenase (EC 1.1.1.205). Genes: guaB (MHA01_25620, A0A510YBB3)
  IMP + NAD(+) + H2O = XMP + NADH + H(+) [RHEA:11708]
